# Lipoic acid metabolism - Metallosphaera hakonensis JCM 8857 = DSM 7519
KEGG pathway mhk00785
Organism: Metallosphaera hakonensis JCM 8857 = DSM 7519 (Prokaryotes > Archaea > Thermoproteota > Metallosphaera)
Genes are placed on KEGG's reference pathway by orthology. The organism may not use every step.
Class: Metabolism > Metabolism of cofactors and vitamins

## Glycine cleavage system (module M00621, complete in this genome)
Step 1: Glycine + Lipoylprotein <=> [Protein]-S8-aminomethyldihydrolipoyllysine + CO2 (R03425, EC 1.4.4.2). Catalysed by glycine cleavage system P protein (glycine dehydrogenase) subunit 1: DFR87_10360; glycine cleavage system P protein (glycine dehydrogenase) subunit 2: DFR87_10355.
Step 2: [Protein]-S8-aminomethyldihydrolipoyllysine + Tetrahydrofolate <=> Dihydrolipoylprotein + 5,10-Methylenetetrahydrofolate + Ammonia (R04125, EC 2.1.2.10). Catalysed by glycine cleavage system T protein (aminomethyltransferase): gcvT (DFR87_10365).
Step 3: Dihydrolipoylprotein <=> Lipoylprotein. Dihydrolipoylprotein + NAD+ <=> Lipoylprotein + NADH + H+ (R03815, EC 1.8.1.4). Catalysed by dihydrolipoyl dehydrogenase: DFR87_01520, DFR87_08450, DFR87_08650, DFR87_10985.
Step 4: From the substrate of step 2: Glycine + Tetrahydrofolate => Ammonia + 5,10-Methylenetetrahydrofolate. Glycine + Tetrahydrofolate + NAD+ <=> 5,10-Methylenetetrahydrofolate + Ammonia + CO2 + NADH + H+ (R01221, EC 1.4.1.27). Catalysed by glycine cleavage system P protein (glycine dehydrogenase) subunit 1: DFR87_10360; glycine cleavage system P protein (glycine dehydrogenase) subunit 2: DFR87_10355; dihydrolipoyl dehydrogenase: DFR87_01520, DFR87_08450, DFR87_08650, DFR87_10985; glycine cleavage system T protein (aminomethyltransferase): gcvT; glycine cleavage system H protein: gcvH (DFR87_10370), DFR87_10895, gcvH (DFR87_11315).

## Further reactions
  Enzyme N6-(dihydrolipoyl)lysine <=> Enzyme N6-(lipoyl)lysine. Enzyme N6-(dihydrolipoyl)lysine + NAD+ <=> Enzyme N6-(lipoyl)lysine + NADH + H+ (R07618, EC 1.8.1.4). Catalysed by dihydrolipoyl dehydrogenase: DFR87_01520, DFR87_08450, DFR87_08650, DFR87_10985.
  [Glycine cleavage system H]-N6-octanoyl-L-lysine <=> Dihydrolipoylprotein (R12691). Catalysed by lipoyl synthase: DFR87_10945, DFR87_11175; lipoyl synthase: DFR87_10950, DFR87_11170.
  (R)-Lipoate => Lipoyl-AMP. ATP + (R)-Lipoate <=> Diphosphate + Lipoyl-AMP (R07770, EC 6.3.1.20). Catalysed by lipoate---protein ligase: DFR87_10940, DFR87_11180, DFR87_11320.
  Octanoic acid => [Lipoyl-carrier protein E2]-N6-octanoyl-L-lysine. ATP + Octanoic acid + Lipoyl-carrier protein E2 <=> [Lipoyl-carrier protein E2]-N6-octanoyl-L-lysine + AMP + Diphosphate (R12429, EC 6.3.1.20). Catalysed by lipoate---protein ligase: DFR87_10940, DFR87_11180, DFR87_11320.
  (R)-Lipoate => Lipoylprotein. ATP + (R)-Lipoate + Glycine cleavage system H <=> Lipoylprotein + AMP + Diphosphate (R12433, EC 6.3.1.20). Catalysed by lipoate---protein ligase: DFR87_10940, DFR87_11180, DFR87_11320.
  Dihydrolipoate => Dihydrolipoyl-AMP. ATP + Dihydrolipoate <=> Dihydrolipoyl-AMP + Diphosphate (R12434). Catalysed by lipoate---protein ligase: DFR87_10940, DFR87_11180, DFR87_11320.
  (R)-Lipoate => Enzyme N6-(lipoyl)lysine. ATP + (R)-Lipoate + Lipoyl-carrier protein E2 <=> Enzyme N6-(lipoyl)lysine + AMP + Diphosphate (R12449, EC 6.3.1.20). Catalysed by lipoate---protein ligase: DFR87_10940, DFR87_11180, DFR87_11320.

## Modules complete in this genome
  Glycine cleavage system (M00621)
  Pyruvate oxidation, pyruvate => acetyl-CoA (M00307)
